Pentose phosphate pathway - Sphingobacterium oryzagri
KEGG pathway sop00030
Organism: Sphingobacterium oryzagri (Prokaryotes > Bacteria > Bacteroidota > Sphingobacterium)
The steps and any description are KEGG's general ones. This genome's genes are matched to them by orthology.
Only part of this genome's gene assignments is listed here.
Class: Metabolism > Carbohydrate metabolism

The pentose phosphate pathway is a process of glucose turnover that produces NADPH as reducing equivalents and pentoses as essential parts of nucleotides. There are two different phases in the pathway. One is irreversible oxidative phase in which glucose-6P is converted to ribulose-5P by oxidative decarboxylation, and NADPH is generated. The other is reversible non-oxidative phase in which phosphorylated sugars are interconverted to generate xylulose-5P, ribulose-5P, and ribose-5P. Phosphoribosyl pyrophosphate (PRPP) formed from ribose-5P is an activated compound used in the biosynthesis of histidine and purine/pyrimidine nucleotides. This pathway map also shows the Entner-Doudoroff pathway where 6-P-gluconate is dehydrated and then cleaved into pyruvate and glyceraldehyde-3P.

Pentose phosphate pathway (Pentose phosphate cycle) (module M00004, complete in this genome):
1. beta-D-Glucose 6-phosphate => D-Glucono-1,5-lactone 6-phosphate. beta-D-Glucose 6-phosphate + NADP+ <=> D-Glucono-1,5-lactone 6-phosphate + NADPH + H+ (R02736, EC 1.1.1.363, 1.1.1.49). Catalysed by glucose-6-phosphate 1-dehydrogenase: zwf (PQ465_09260). Alternatively: beta-D-Glucose 6-phosphate + NAD+ <=> D-Glucono-1,5-lactone 6-phosphate + NADH + H+ (R10907, EC 1.1.1.363). Catalysed by glucose-6-phosphate 1-dehydrogenase: zwf.
2. D-Glucono-1,5-lactone 6-phosphate => 6-Phospho-D-gluconate. D-Glucono-1,5-lactone 6-phosphate + H2O <=> 6-Phospho-D-gluconate (R02035, EC 3.1.1.31). Catalysed by 6-phosphogluconolactonase: pgl (PQ465_09265).
3. 6-Phospho-D-gluconate => D-Ribulose 5-phosphate. 6-Phospho-D-gluconate + NADP+ <=> D-Ribulose 5-phosphate + CO2 + NADPH + H+ (R01528, EC 1.1.1.44). Catalysed by 6-phosphogluconate dehydrogenase: gndA (PQ465_09255). Alternatively: 6-Phospho-D-gluconate + NAD+ <=> D-Ribulose 5-phosphate + CO2 + NADH + H+ (R10221, EC 1.1.1.343). Catalysed by 6-phosphogluconate dehydrogenase: gndA.
4. D-Ribulose 5-phosphate <=> D-Xylulose 5-phosphate (R01529, EC 5.1.3.1). Catalysed by ribulose-phosphate 3-epimerase: rpe (PQ465_08795).
5. From the product of step 3: D-Ribulose 5-phosphate <=> D-Ribose 5-phosphate. D-Ribose 5-phosphate <=> D-Ribulose 5-phosphate (R01056, EC 5.3.1.6). Catalysed by ribose 5-phosphate isomerase A: rpiA (PQ465_10130); ribose 5-phosphate isomerase B: rpiB (PQ465_17345).
6. D-Ribose 5-phosphate + D-Xylulose 5-phosphate <=> Sedoheptulose 7-phosphate + D-Glyceraldehyde 3-phosphate. Sedoheptulose 7-phosphate + D-Glyceraldehyde 3-phosphate <=> D-Ribose 5-phosphate + D-Xylulose 5-phosphate (R01641, EC 2.2.1.1). Catalysed by transketolase: PQ465_12135.
7. Sedoheptulose 7-phosphate + D-Glyceraldehyde 3-phosphate <=> D-Erythrose 4-phosphate + D-Fructose 6-phosphate (R08575, EC 2.2.1.2). Catalysed by transaldolase: fsa (PQ465_05545), fsa (PQ465_12175).
8. D-Erythrose 4-phosphate + D-Xylulose 5-phosphate <=> D-Fructose 6-phosphate + D-Glyceraldehyde 3-phosphate. D-Fructose 6-phosphate + D-Glyceraldehyde 3-phosphate <=> D-Erythrose 4-phosphate + D-Xylulose 5-phosphate (R01067, EC 2.2.1.1). Catalysed by transketolase: PQ465_12135.
9. D-Fructose 6-phosphate <=> alpha-D-Glucose 6-phosphate. alpha-D-Glucose 6-phosphate <=> D-Fructose 6-phosphate (R13199, EC 5.3.1.9). Catalysed by glucose-6-phosphate isomerase: pgi (PQ465_19755).
10. alpha-D-Glucose 6-phosphate <=> beta-D-Glucose 6-phosphate (R02739, EC 5.3.1.9). Catalysed by glucose-6-phosphate isomerase: pgi.

Formaldehyde assimilation, ribulose monophosphate pathway (module M00345, complete in this genome):
1. D-Ribulose 5-phosphate + Formaldehyde <=> D-arabino-Hex-3-ulose 6-phosphate (R05338, EC 4.1.2.43). Catalysed by 3-hexulose-6-phosphate synthase: hxlA (PQ465_09250).
2. D-arabino-Hex-3-ulose 6-phosphate <=> D-Fructose 6-phosphate (R05339, EC 5.3.1.27). Catalysed by 6-phospho-3-hexuloisomerase: hxlB (PQ465_09245).
3. D-Fructose 6-phosphate => D-Fructose 1,6-bisphosphate. ATP + D-Fructose 6-phosphate <=> ADP + D-Fructose 1,6-bisphosphate (R00756, EC 2.7.1.11). Catalysed by 6-phosphofructokinase 1: pfkA (PQ465_08495), pfkA (PQ465_19995).
4. D-Fructose 1,6-bisphosphate <=> D-Glyceraldehyde 3-phosphate. D-Fructose 1,6-bisphosphate <=> Glycerone phosphate + D-Glyceraldehyde 3-phosphate (R01068, EC 4.1.2.13). Catalysed by fructose-bisphosphate aldolase, class II: fbaA (PQ465_10650).

Further reactions:
  D-Fructose 1,6-bisphosphate => D-Fructose 6-phosphate. D-Fructose 1,6-bisphosphate + H2O <=> D-Fructose 6-phosphate + Orthophosphate (R00762, EC 3.1.3.11). Catalysed by fructose-1,6-bisphosphatase I: fbp (PQ465_10355).
  alpha-D-Glucose 6-phosphate <=> beta-D-Fructose 6-phosphate (R02740, EC 5.3.1.9). Catalysed by glucose-6-phosphate isomerase: pgi.

Modules complete in this genome:
  Formaldehyde assimilation, ribulose monophosphate pathway (M00345)
  Pentose phosphate pathway (Pentose phosphate cycle) (M00004)
  Pentose phosphate pathway, oxidative phase, glucose-6P => ribulose-5P (M00006)
  Pentose phosphate pathway, non-oxidative phase, fructose-6P => ribose-5P (M00007)
  Pentose phosphate pathway, archaea, fructose-6P => ribose-5P (M00580)
